A KEGG organism pathway
Organism: Xenorhabdus doucetiae (Prokaryotes > Bacteria > Enterobacteria > Xenorhabdus)
The steps and any description are KEGG's general ones. This genome's genes are matched to them by orthology.

[Reactions]
1-Hydroxymethylnaphthalene => 1-Naphthaldehyde. 1-Hydroxymethylnaphthalene + NAD+ <=> 1-Naphthaldehyde + NADH + H+ (R06917, EC 1.1.1.1). Catalysed by S-(hydroxymethyl)glutathione dehydrogenase / alcohol dehydrogenase: frmA (XDD1_2291); acetaldehyde dehydrogenase / alcohol dehydrogenase: adhE (XDD1_2236); alcohol dehydrogenase: yiaY (XDD1_1520).
(2-Naphthyl)methanol => 2-Naphthaldehyde. (2-Naphthyl)methanol + NAD+ <=> 2-Naphthaldehyde + NADH + H+ (R06927, EC 1.1.1.1). Catalysed by S-(hydroxymethyl)glutathione dehydrogenase / alcohol dehydrogenase: frmA; acetaldehyde dehydrogenase / alcohol dehydrogenase: adhE; alcohol dehydrogenase: yiaY.

Name of this pathway: Naphthalene degradation - Xenorhabdus doucetiae
KEGG pathway xdo00626
Class: Metabolism > Xenobiotics biodegradation and metabolism
